RNA biosynthesis > RNA polymerase II-dependent transcription > transcription co-activation > TFIId complex > component TAF14
Olea europaea, MapMan bin assignment (PLAZA 5.0)

Identifier: 15.3.4.2.9
Parent bin: RNA biosynthesis > RNA polymerase II-dependent transcription > transcription co-activation > TFIId complex

Genes assigned to this bin (3):
- Oeu012086.1
- Oeu046112.1
- Oeu060409.1
